Glycolysis / Gluconeogenesis in Phascolarctobacterium sp. CAG:266 (metagenomic species pangenome msp_0594)
Subsystem of Gut microbiome atlas model msp_0594, a genome-scale metabolic model of Phascolarctobacterium sp. CAG:266 (metagenomic species pangenome msp_0594). It holds 18 reactions.
The model file names no subsystems; reactions are grouped by the subsystem or pathway that their identifiers have in BiGG, VMH, KEGG or MetaCyc, so a group may be only a fragment of its pathway.

1. 2-Phospho-D-glycerate hydro-lyase (rxn00459), EC 4.2.1.11
   2-Phospho-D-glycerate <=> H2O + Phosphoenolpyruvate  (cytosol)

2. ATP:pyruvate O2-phosphotransferase (rxn00148), EC 2.7.1.40
   ADP + Phosphoenolpyruvate => ATP + Pyruvate  (cytosol)

3. pyruvate:thiamin diphosphate acetaldehydetransferase (rxn00011), EC 1.2.4.1, 2.2.1.6, 4.1.1.1
   Pyruvate + TPP + H+ => CO2 + 2-Hydroxyethyl-ThPP  (cytosol)

4. (S)-Lactate:NAD+ oxidoreductase (rxn00499), EC 1.1.1.27
   NADH + Pyruvate + H+ => NAD + L-Lactate  (cytosol)

5. pyruvate:ferredoxin 2-oxidoreductase (CoA-acetylating) (rxn13974), EC 1.2.7.1
   CoA + Pyruvate + 2 Oxidizedferredoxin => CO2 + Acetyl-CoA + 2 H+ + 2 Reducedferredoxin  (cytosol)

6. Ethanol:NAD+ oxidoreductase (rxn00543), EC 1.1.1.1, 1.1.1.71
   NAD + Ethanol <=> NADH + H+ + Acetaldehyde  (cytosol)

7. Acetaldehyde:NAD+ oxidoreductase (rxn00506), EC 1.2.1.3, 1.2.1.5
   H2O + NAD + Acetaldehyde => NADH + Acetate + 2 H+  (cytosol)

8. alpha-D-Glucose 1-phosphate 1,6-phosphomutase (rxn00704), EC 5.4.2.2, 5.4.2.5
   Glucose-1-phosphate <=> D-glucose-6-phosphate  (cytosol)

9. alpha-D-Glucose 6-phosphate ketol-isomerase (rxn01977), EC 5.1.3.15, 5.3.1.9
   D-glucose-6-phosphate <=> beta-D-Glucose 6-phosphate  (cytosol)

10. beta-D-Glucose 6-phosphate ketol-isomerase (rxn02380), EC 5.3.1.9
   beta-D-Glucose 6-phosphate <=> D-fructose-6-phosphate  (cytosol)

11. D-Glyceraldehyde-3-phosphate ketol-isomerase (rxn00747), EC 5.3.1.1
   Glyceraldehyde3-phosphate <=> Glycerone-phosphate  (cytosol)

12. D-Glyceraldehyde-3-phosphate:NAD+ oxidoreductase(phosphorylating) (rxn00781), EC 1.2.1.12, 1.2.1.13, 1.2.1.59
   NAD + Phosphate + Glyceraldehyde3-phosphate <=> NADH + 1,3-Bisphospho-D-glycerate  (cytosol)

13. 2-Phospho-D-glycerate 2,3-phosphomutase (rxn01106), EC 5.4.2.1, 5.4.2.4
   2-Phospho-D-glycerate <=> 3-Phosphoglycerate  (cytosol)

14. Protein-N(pai)-phosphohistidine:sugar N(pai)-phosphotransferase (rxn06231), EC 2.7.1.69
   D-Glucose + H+ + Protein N-pros-phosphohistidine => D-glucose-6-phosphate + Protein histidine  (cytosol)

15. Protein-N(pai)-phosphohistidine:sugar N(pai)-phosphotransferase (rxn06678), EC 2.7.1.69
   H+ + Salicin + Protein N-pros-phosphohistidine => Salicin-6P + Protein histidine  (cytosol)

16. Salicin 6-phosphate glucohydrolase (rxn03482), EC 3.2.1.86
   H2O + Salicin-6P => beta-D-Glucose 6-phosphate + Saligenin  (cytosol)

17. Protein-N(pai)-phosphohistidine:sugar N(pai)-phosphotransferase (rxn06860), EC 2.7.1.69
   H+ + Ursin + Protein N-pros-phosphohistidine => Arbutin-6P + Protein histidine  (cytosol)

18. Arbutin 6-phosphate glucohydrolase (rxn03481), EC 3.2.1.86
   H2O + Arbutin-6P => Quinol + beta-D-Glucose 6-phosphate  (cytosol)